TRNA-queuosine biosynthesis in Pseudooceanicola lipolyticus

Class: tRNA modification. Proteins placed by automatic annotation (unreviewed entries).

Member: tRNA-guanosine(34) preQ1 transglycosylase (EC 2.4.2.29). Genes: tgt (CVM52_17380, A0A2M8IY36)
  7-aminomethyl-7-carbaguanine + guanosine(34) in tRNA = 7-aminomethyl-7-carbaguanosine(34) in tRNA + guanine [RHEA:24104]
Member: S-adenosylmethionine:tRNA ribosyltransferase-isomerase (EC 2.4.99.17). Genes: queA (CVM52_08570, A0A2M8J305)
  7-aminomethyl-7-carbaguanosine(34) in tRNA + S-adenosyl-L-methionine = epoxyqueuosine(34) in tRNA + adenine + L-methionine + 2 H(+) [RHEA:32155]
